Tricarboxylic acid cycle in Peptostreptococcus stomatis DSM 17678

Class: Carbohydrate metabolism. Proteins placed by automatic annotation (unreviewed entries).

Sub-pathway: isocitrate from oxaloacetate
Step 1 of 2: citrate synthase (unknown stereospecificity) (EC 2.3.3.16); citrate (Si)-synthase (EC 2.3.3.1). Genes: HMPREF0634_1130 (E0E2Z1)
  oxaloacetate + acetyl-CoA + H2O = citrate + CoA + H(+) [RHEA:16845]

Not placed at a step:
Other members. Genes: HMPREF0634_0282 (E0E321)
